Citric acid cycle in Lactobacillus jensenii 269 3
Subsystem of AGORA2 Lactobacillus jensenii 269 3, a genome-scale metabolic model of Lactobacillus jensenii 269 3, version 2.01. It holds 7 reactions and 12 genes.
Reactions are grouped by the subsystem they have in other AGORA2 strains.

- Citrate -> Acetate + Oxaloacetate in the cytoplasm. Citrate Lyase (EC 4.1.3.6), encoded by LACJE0001_RS01645 or LACJE0001_RS01640 or LACJE0001_RS01650.
- L-malate + NAD+ <-> H+ + NADH + Oxaloacetate in the cytoplasm. Malate Dehydrogenase (EC 1.1.1.299, 1.1.1.37), encoded by 596325.3.330_38.peg.
- ITP(3-) + Oxaloacetate -> CO2 + IDP(3-) + Phosphoenolpyruvate in the cytoplasm. ITP oxaloacetate carboxy lyase adding ITP phosphoenolpyruvate forming, irreversible, encoded by LACJE0001_RS01350.
- Fumarate + Ubiquinol-8 -> Ubiquinone-8 + Succinate in the cytoplasm. fumarate reductase (EC 1.3.99.1), no gene assigned.
- FAD + Succinate <-> FADH2 + Fumarate in the cytoplasm. succinate dehydrogenase (EC 1.3.5.2), encoded by LACJE0001_RS04085 or LACJE0001_RS00180 or LACJE0001_RS04075 or LACJE0001_RS01700 or LACJE0001_RS07315.
- Fumarate + H2O <-> L-malate in the cytoplasm. Fumarase (EC 4.2.1.2), encoded by 596325.3.336_36.peg.
- L-malate + NAD+ -> CO2 + NADH + Pyruvate in the cytoplasm. malic enzyme (NAD) (EC 1.1.1.38), encoded by LACJE0001_RS05530.

Genes: LACJE0001_RS01645, LACJE0001_RS01640, LACJE0001_RS01650, 596325.3.336_36.peg, 596325.3.330_38.peg, LACJE0001_RS05530, LACJE0001_RS01350, LACJE0001_RS04085, LACJE0001_RS00180, LACJE0001_RS04075, LACJE0001_RS01700, LACJE0001_RS07315